Citric Acid Cycle in Aeromicrobium choanae 9H 4
Subsystem of EMBL GEMs Aeromicrobium choanae 9H 4, a genome-scale metabolic model of Aeromicrobium choanae 9H 4. It holds 9 reactions and 12 genes.
The model file names no subsystems; reactions are grouped by the subsystem or pathway that their identifiers have in BiGG, VMH, KEGG or MetaCyc, so a group may be only a fragment of its pathway.

reaction | equation | compartment | EC | gene rule | PMID
AKGDb: Oxoglutarate dehydrogenase (dihydrolipoamide S-succinyltransferase) | CoA + S Succinyldihydrolipoamide -> Succinyl-CoA + Dihydrolipoamide | cytosol | 2.3.1.61 | WP_078700679.1 | -
SUCOAS: Succinyl-CoA synthetase (ADP-forming) | ATP + CoA + Succinate <-> ADP + Phosphate + Succinyl-CoA | cytosol | 6.2.1.5 | WP_078700054.1 and WP_078700055.1 | -
FUM: Fumarase | Fumarate + H2O <-> L-Malate | cytosol | 4.2.1.2 | WP_078698858.1 | -
MDH: Malate dehydrogenase | L-Malate + NAD+ <-> H+ + NADH + Oxaloacetate | cytosol | 1.1.1.37 | WP_078700045.1 or WP_078701024.1 | -
CS: Citrate synthase | Acetyl-CoA + H2O + Oxaloacetate -> Citrate + CoA + H+ | cytosol | 2.3.3.3 | WP_078699013.1 or WP_078700020.1 | -
ACONT: Aconitase | Citrate <-> Isocitrate | cytosol | 4.2.1.3 | WP_078698313.1 | -
ICDHyr: Isocitrate dehydrogenase (NADP) | Isocitrate + NADP+ <-> 2-Oxoglutarate + CO2 + NADPH | cytosol | 1.1.1.42 | WP_078700072.1 | -
OXGDC: 2 oxoglutarate decarboxylase | 2-Oxoglutarate + H+ -> CO2 + Succinic semialdehyde | cytosol | 4.1.1.71 | WP_078700496.1 | -
CITL: Citrate lyase | Citrate -> Acetate + Oxaloacetate | cytosol | 4.1.3.6 | WP_078699293.1 | -